S-adenosylmethioninamine biosynthesis in Pseudonocardia ammonioxydans

Class: Amine and polyamine biosynthesis. Proteins placed by automatic annotation (unreviewed entries).

Sub-pathway: S-adenosylmethioninamine from S-adenosyl-L-methionine
Step 1 of 1: adenosylmethionine decarboxylase (EC 4.1.1.50). Genes: speE (SAMN05216207_103031, A0A1I5ED03)
  S-adenosyl-L-methionine + H(+) = S-adenosyl 3-(methylsulfanyl)propylamine + CO2 [RHEA:15981]
